One subsystem of EMBL GEMs Moraxella porci DSM 25326 CCUG 54912, a genome-scale metabolic model of Moraxella porci DSM 25326 CCUG 54912: 6 reactions and 6 genes.
The model file names no subsystems; reactions are grouped by the subsystem or pathway that their identifiers have in BiGG, VMH, KEGG or MetaCyc, so a group may be only a fragment of its pathway.

reaction | equation | compartment | EC | gene rule | PMID
Glutaminase | L-Glutamine + H2O => L-Glutamate + Ammonium | periplasm | 6.3.5.5 | WP_078317566.1 | -
Glutamine synthetase | ATP + L-Glutamate + Ammonium => ADP + L-Glutamine + H+ + Phosphate | cytosol | 6.3.1.2 | WP_078317038.1 | -
Glutaminase | L-Glutamine + H2O => L-Glutamate + Ammonium | cytosol | 6.3.5.5 | WP_078317989.1 | -
Glutamate dehydrogenase  NAD | L-Glutamate + H2O + NAD+ => 2-Oxoglutarate + H+ + NADH + Ammonium | cytosol | 1.4.1.4 | WP_078317888.1 | -
Glutamate dehydrogenase (NADP) | L-Glutamate + H2O + NADP+ <=> 2-Oxoglutarate + H+ + NADPH + Ammonium | cytosol | 1.4.1.4 | WP_078317888.1 | -
Glutamate synthase (NADPH) | 2-Oxoglutarate + L-Glutamine + H+ + NADPH => 2 L-Glutamate + NADP+ | cytosol | 1.4.1.13 | WP_078316857.1 and WP_078317203.1 | -

Genes: WP_078317038.1, WP_078317888.1, WP_078317989.1, WP_078317566.1, WP_078316857.1, WP_078317203.1

Subsystem: Glutamate metabolism